# Protein homeostasis > protein quality control > Hsp60 chaperone system > Hsp60-co-chaperone (Hsp20)

Organism: Zoysia japonica ssp. nagirizaki
Source: MapMan bin assignment (PLAZA 5.0)

Genes assigned to this bin (5):
Zjn_sc00004.1.g01100.1.sm.mkhc, Zjn_sc00007.1.g02900.1.sm.mkhc, Zjn_sc00039.1.g02160.1.sm.mkhc, Zjn_sc00049.1.g02970.1.sm.mkhc, Zjn_sc00066.1.g02720.1.sm.mkhc

Identifier: 19.1.7.2
Parent bin: Protein homeostasis > protein quality control > Hsp60 chaperone system
